Organism: Oceanobacillus limi. Proteins placed by automatic annotation (unreviewed entries).

Sub-pathway: formate from pyruvate
Step 1 of 1: formate C-acetyltransferase (EC 2.3.1.54). Genes: SAMN05216389_11627 (A0A1I0FLL0)
  formate + acetyl-CoA = pyruvate + CoA [RHEA:11844]

Pathway: pyruvate fermentation (fermentation) in Oceanobacillus limi.
